Organism: Oropetium thomaeum
Source: MapMan bin assignment (PLAZA 5.0)

Genes assigned to this bin (2):
- Ot_Chr9_g02193
- Ot_Chr9_gn39346

MapMan bin: RNA processing > pre-mRNA splicing > U2-type-intron-specific major spliceosome > U2 small nuclear ribonucleoprotein particle (snRNP) > splicing factor 3B complex > component SF3B5
Identifier: 16.2.1.2.4.5
Parent bin: RNA processing > pre-mRNA splicing > U2-type-intron-specific major spliceosome > U2 small nuclear ribonucleoprotein particle (snRNP) > splicing factor 3B complex
